A KEGG organism pathway
Organism: Asparagus officinalis (garden asparagus) (Eukaryotes > Plants > Monocots > Asparagus family)
The steps and any description are KEGG's general ones. This genome's genes are matched to them by orthology.
Only part of this genome's gene assignments is listed here.

Genes
* 109848293: chlorophyll a-b binding protein 6, chloroplastic [K08907]
* 109822053: photosystem I chlorophyll a/b-binding protein 6, chloroplastic [K08908]
* 109830569: LOW QUALITY PROTEIN: chlorophyll a-b binding protein, chloroplastic-like [K08908]
* 109840150: chlorophyll a-b binding protein 8, chloroplastic [K08909]
* 109851373: chlorophyll a-b binding protein 4, chloroplastic [K08910]
* 109844498: photosystem I chlorophyll a/b-binding protein 5, chloroplastic [K08911]
* 109820351: chlorophyll a-b binding protein of LHCII type 1-like [K08912]
* 109828746: chlorophyll a-b binding protein 91R, chloroplastic [K08912]
* 109829214: chlorophyll a-b binding protein 1D [K08912]
* 109840412: chlorophyll a-b binding protein of LHCII type 1-like [K08912]
* 109840602: chlorophyll a-b binding protein type 2 member 2-like [K08912]
* 109844598: LOW QUALITY PROTEIN: chlorophyll a-b binding protein of LHCII type 1-like [K08912]
* 109844642: chlorophyll a-b binding protein of LHCII type 1-like [K08912]
* 109832377: chlorophyll a-b binding protein 5, chloroplastic-like [K08913]
* 109851351: chlorophyll a-b binding protein 5, chloroplastic [K08913]
* 109834263: chlorophyll a-b binding protein 13, chloroplastic [K08914]
* 109827738: LOW QUALITY PROTEIN: chlorophyll a-b binding protein CP29.1, chloroplastic-like [K08915]
* 109839106: chlorophyll a-b binding protein CP26, chloroplastic [K08916]
* 109819756: chlorophyll a-b binding protein CP24 10A, chloroplastic [K08917]

Name of this pathway: Photosynthesis - antenna proteins - Asparagus officinalis (garden asparagus)
KEGG pathway aof00196
Class: Metabolism > Energy metabolism

The chlorophyll-binding subunits of photosystems I and II are internal antenna light-harvesting proteins of oxygenic photosynthesis. The antenna proteins that exist in phycobilisomes in cyanobacteria and light-harvesting chlorophyll protein complexes in green plants act as peripheral antenna systems, enabling more efficient absorption of light energy.
